Organism: Mucilaginibacter hurinus. Proteins placed by automatic annotation (unreviewed entries).

Member: glycine hydroxymethyltransferase (EC 2.1.2.1). Genes: glyA (DJ568_12570, A0A367GMF1)
  (6R)-5,10-methylene-5,6,7,8-tetrahydrofolate + glycine + H2O = (6S)-5,6,7,8-tetrahydrofolate + L-serine [RHEA:15481]
Member: methylenetetrahydrofolate reductase (NADH) (EC 1.5.1.54); methylenetetrahydrofolate reductase [NAD(P)H] (EC 1.5.1.20). Genes: metF (DJ568_16395, A0A367GLS6)
  (6S)-5-methyl-5,6,7,8-tetrahydrofolate + NAD(+) = (6R)-5,10-methylene-5,6,7,8-tetrahydrofolate + NADH + H(+) [RHEA:19821]
Member: methenyltetrahydrofolate cyclohydrolase (EC 3.5.4.9); methylenetetrahydrofolate dehydrogenase (NADP(+)) (EC 1.5.1.5). Genes: folD (DJ568_03785, A0A367GT43)
  (6R)-5,10-methenyltetrahydrofolate + H2O = (6R)-10-formyltetrahydrofolate + H(+) [RHEA:23700]
  (6R)-5,10-methylene-5,6,7,8-tetrahydrofolate + NADP(+) = (6R)-5,10-methenyltetrahydrofolate + NADPH [RHEA:22812]

Pathway: tetrahydrofolate interconversion (one-carbon metabolism) in Mucilaginibacter hurinus.
